MapMan bin: External stimuli response > light > UV-B light > UVR8-mediated photoperception > substrate adaptor *(RUP) of CUL4-based ubiquitin ligase activity
Species: Solanum tuberosum
Database: MapMan bin assignment (Mercator4 v7, UniTato)
Identifier: 26.1.3.1.3
Parent bin: External stimuli response > light > UV-B light > UVR8-mediated photoperception

Genes assigned to this bin (1):
- Soltu.DM.11G009280
